One subsystem of AGORA2 Lactobacillus casei ERR2221303, a genome-scale metabolic model of Lactobacillus casei ERR2221303, version 2.01: 22 reactions and 33 genes.
Reactions are grouped by the subsystem they have in other AGORA2 strains.

1. Deoxyribokinase, EC 2.7.1.15
   ATP + 2-deoxy-D-ribose → 2-deoxy-D-ribose 5-phosphate(2-) + ADP + H+  (cytoplasm)
   Genes: ERR2221303.contigs.RAST.CDS.1997

2. 2-Deoxy-D-ribose-5-phosphate acetaldehyde-lyase, EC 4.1.2.4
   2-deoxy-D-ribose 5-phosphate(2-) ⇌ Acetaldehyde + Glyceraldehyde 3-phosphate  (cytoplasm)
   Genes: ERR2221303.contigs.RAST.CDS.1473 or ERR2221303.contigs.RAST.CDS.913

3. 2-dehydro-3-deoxy-D-gluconate-6-phosphate, EC 4.1.2.14
   2-Dehydro-3-deoxy-D-gluconate 6-phosphate ⇌ Glyceraldehyde 3-phosphate + Pyruvate  (cytoplasm)
   Genes: (ERR2221303.contigs.RAST.CDS.1590 or ERR2221303.contigs.RAST.CDS.407) and (ERR2221303.contigs.RAST.CDS.407 or ERR2221303.contigs.RAST.CDS.1588)

4. Transaldolase, EC 2.2.1.2
   Glyceraldehyde 3-phosphate + Sedoheptulose 7-phosphate ⇌ D-Erythrose 4-phosphate + D-Fructose 6-phosphate  (cytoplasm)
   Genes: ERR2221303.contigs.RAST.CDS.1600

5. Sedoheptulose 1,7-bisphosphate D-glyceraldehyde-3-phosphate-lyase, EC 4.1.2.13
   Sedoheptulose 1,7-bisphosphate ⇌ Dihydroxyacetone phosphate + D-Erythrose 4-phosphate  (cytoplasm)
   Genes: ERR2221303.contigs.RAST.CDS.2084 or ERR2221303.contigs.RAST.CDS.1572 or ERR2221303.contigs.RAST.CDS.2151 or ERR2221303.contigs.RAST.CDS.2017 or ERR2221303.contigs.RAST.CDS.1382 or ERR2221303.contigs.RAST.CDS.2050 or ERR2221303.contigs.RAST.CDS.1656

6. 2-Deoxy-D-Ribose 1-Phosphate 1, 5-Phosphomutase Ec:5.4.2.7
   2-Deoxy-D-ribose 1-phosphate ⇌ 2-deoxy-D-ribose 5-phosphate(2-)  (cytoplasm)
   Genes: ERR2221303.contigs.RAST.CDS.912

7. beta-D-Glucose-6-phosphateNADP+ 1-oxoreductase, EC 1.1.1.49
   beta-D-glucose 6-phosphate + NADP+ ⇌ 6-phospho-D-glucono-1,5-lactone + H+ + NADPH  (cytoplasm)
   Genes: ERR2221303.contigs.RAST.CDS.3116

8. 6-Phosphogluconolactonase, EC 3.1.1.31
   6-phospho-D-glucono-1,5-lactone + H2O → 6-Phospho-D-gluconate + H+  (cytoplasm)
   Genes: ERR2221303.contigs.RAST.CDS.2526

9. Phosphogluconate Dehydrogenase, EC 1.1.1.351, 1.1.1.44
   6-Phospho-D-gluconate + NADP+ → CO2 + NADPH + D-ribulose 5-phosphate(2-)  (cytoplasm)
   Genes: ERR2221303.contigs.RAST.CDS.1385 or ERR2221303.contigs.RAST.CDS.1896

10. Ribulose 5-Phosphate 3-Epimerase, EC 5.1.3.1
   D-ribulose 5-phosphate(2-) ⇌ D-xylulose 5-phosphate(2-)  (cytoplasm)
   Genes: ERR2221303.contigs.RAST.CDS.1836 or ERR2221303.contigs.RAST.CDS.1627

11. D-Xylulose 5-phosphate D-glyceraldehyde-3-phosphate-lyase, EC 4.1.2.22
   phosphate + D-xylulose 5-phosphate(2-) → Acetyl phosphate + Glyceraldehyde 3-phosphate + H2O  (cytoplasm)
   Genes: ERR2221303.contigs.RAST.CDS.1320 or ERR2221303.contigs.RAST.CDS.1634

12. Ribose-5-Phosphate Isomerase, EC 5.3.1.6
   alpha-D-Ribose 5-phosphate ⇌ D-ribulose 5-phosphate(2-)  (cytoplasm)
   Genes: ERR2221303.contigs.RAST.CDS.643 or ERR2221303.contigs.RAST.CDS.1624 or ERR2221303.contigs.RAST.CDS.1549

13. phosphogluconate dehydrogenase, NAD-dependent
   6-Phospho-D-gluconate + NAD+ → CO2 + NADH + D-ribulose 5-phosphate(2-)  (cytoplasm)
   Genes: ERR2221303.contigs.RAST.CDS.1896 or ERR2221303.contigs.RAST.CDS.1385

14. glucose 6-phosphate dehydrogenase
   D-Glucose 6-phosphate + NADP+ → 6-phospho-D-glucono-1,5-lactone + H+ + NADPH  (cytoplasm)
   Genes: ERR2221303.contigs.RAST.CDS.3116

15. gluconokinase, EC 2.7.1.12
   ATP + D-gluconate → 6-Phospho-D-gluconate + ADP + H+  (cytoplasm)
   Genes: ERR2221303.contigs.RAST.CDS.1386

16. beta-D-Glucose:NAD+ 1-oxoreductase, EC 1.1.1.47
   beta D-glucose + NAD+ ⇌ Gluconolactone + H+ + NADH  (cytoplasm)
   Genes: ERR2221303.contigs.RAST.CDS.2769

17. beta-D-Glucose:NADP+ 1-oxoreductase, EC 1.1.1.47
   beta D-glucose + NADP+ ⇌ Gluconolactone + H+ + NADPH  (cytoplasm)
   Genes: ERR2221303.contigs.RAST.CDS.2769

18. ATPSedoheptulose 7-phosphate 1-phosphotransferase, EC 2.7.1.11
   ATP + Sedoheptulose 7-phosphate → ADP + H+ + Sedoheptulose 1,7-bisphosphate  (cytoplasm)
   Genes: ERR2221303.contigs.RAST.CDS.2283

19. Phosphopentomutase, EC 5.4.2.-, 5.4.2.2, 5.4.2.7
   alpha-D-Ribose 1-phosphate ⇌ alpha-D-Ribose 5-phosphate  (cytoplasm)
   Genes: ERR2221303.contigs.RAST.CDS.912

20. Phosphoribosylpyrophosphate Synthetase, EC 2.7.6.1
   ATP + alpha-D-Ribose 5-phosphate ⇌ AMP + H+ + 5-Phospho-alpha-D-ribose 1-diphosphate  (cytoplasm)
   Genes: ERR2221303.contigs.RAST.CDS.987 or ERR2221303.contigs.RAST.CDS.1272

21. Ribokinase, EC 2.7.1.15
   ATP + D-ribose → ADP + H+ + alpha-D-Ribose 5-phosphate  (cytoplasm)
   Genes: ERR2221303.contigs.RAST.CDS.1997

22. Xylulokinase, EC 2.7.1.17
   ATP + D-xylulose → ADP + H+ + D-xylulose 5-phosphate(2-)  (cytoplasm)
   Genes: ERR2221303.contigs.RAST.CDS.1644 or ERR2221303.contigs.RAST.CDS.2056

Subsystem: Pentose phosphate pathway